Pathway: Cysteine and methionine metabolism - Solimonas sp. K1W22B-7
KEGG pathway sok00270
Organism: Solimonas sp. K1W22B-7 (Prokaryotes > Bacteria > other Gammaproteobacteria > Solimonas)
Genes are placed on KEGG's reference pathway by orthology. The organism may not use every step.
Only part of this genome's gene assignments is listed here.
Class: Metabolism > Amino acid metabolism

Cysteine and methionine are sulfur-containing amino acids. Cysteine is synthesized from serine through different pathways in different organism groups. In bacteria and plants, cysteine is converted from serine (via acetylserine) by transfer of hydrogen sulfide. In animals, methionine-derived homocysteine is used as sulfur source and its condensation product with serine (cystathionine) is converted to cysteine. Cysteine is metabolized to pyruvate in multiple routes. Methionine is an essential amino acid, which animals cannot synthesize. In bacteria and plants, methionine is synthesized from aspartate. S-Adenosylmethionine (SAM), synthesized from methionine and ATP, is a methyl group donor in many important transfer reactions including DNA methylation for regulation of gene expression. SAM may also be used to regenerate methionine in the methionine salvage pathway.

Reactions
  L-Methionine => S-Adenosyl-L-methionine. Orthophosphate + Diphosphate + S-Adenosyl-L-methionine <=> ATP + L-Methionine + H2O (R00177, EC 2.5.1.6). Catalysed by S-adenosylmethionine synthetase: D0B54_20710.
  S-Adenosyl-L-methionine => S-Adenosylmethioninamine. S-Adenosyl-L-methionine + H+ <=> S-Adenosylmethioninamine + CO2 (R00178, EC 4.1.1.50). Catalysed by S-adenosylmethionine decarboxylase: speD (D0B54_05985).
  5'-Methylthioadenosine => S-Methyl-5-thio-D-ribose 1-phosphate. 5'-Methylthioadenosine + Orthophosphate <=> Adenine + S-Methyl-5-thio-D-ribose 1-phosphate (R01402, EC 2.4.2.28). Catalysed by purine-nucleoside/S-methyl-5'-thioadenosine phosphorylase / adenosine deaminase: pgeF (D0B54_19730).
  S-Methyl-5-thio-D-ribose 1-phosphate <=> S-Methyl-5-thio-D-ribulose 1-phosphate (R04420, EC 5.3.1.23). Catalysed by methylthioribose-1-phosphate isomerase: mtnA (D0B54_12755).
  2,3-Diketo-5-methylthiopentyl-1-phosphate => 1,2-Dihydroxy-5-(methylthio)pent-1-en-3-one. 2,3-Diketo-5-methylthiopentyl-1-phosphate + H2O <=> 1,2-Dihydroxy-5-(methylthio)pent-1-en-3-one + Orthophosphate (R07395, EC 3.1.3.77). Catalysed by enolase-phosphatase E1: mtnC (D0B54_21100).
  L-Serine <=> O-Acetyl-L-serine. L-Serine + Acetyl-CoA <=> O-Acetyl-L-serine + CoA (R00586, EC 2.3.1.30). Catalysed by serine O-acetyltransferase: cysE (D0B54_14930).
  (S)-2-Aminobutanoate => gamma-L-Glutamyl-L-2-aminobutyrate. ATP + L-Glutamate + (S)-2-Aminobutanoate <=> ADP + Orthophosphate + gamma-L-Glutamyl-L-2-aminobutyrate (R10993, EC 6.3.2.2). Catalysed by glutamate---cysteine ligase: gshA (D0B54_14635).
  3-Sulfino-L-alanine => 3-Sulfinylpyruvate. 3-Sulfino-L-alanine + 2-Oxoglutarate <=> 3-Sulfinylpyruvate + L-Glutamate (R02619, EC 2.6.1.1). Catalysed by aspartate aminotransferase: D0B54_15435.
  L-Cysteine <=> Mercaptopyruvate. L-Cysteine + 2-Oxoglutarate <=> Mercaptopyruvate + Glutamate (R00896, EC 2.6.1.1). Catalysed by aspartate aminotransferase: D0B54_15435.
  L-Cysteate <=> 3-Sulfopyruvate. L-Cysteate + 2-Oxoglutarate <=> 3-Sulfopyruvate + L-Glutamate (R02433, EC 2.6.1.1). Catalysed by aspartate aminotransferase: D0B54_15435.
  D-Cysteine => Pyruvate. D-Cysteine + H2O <=> Hydrogen sulfide + Ammonia + Pyruvate (R01874, EC 4.4.1.15). Catalysed by D-cysteine desulfhydrase: D0B54_14485.
  O-Acetyl-L-serine => S-Sulfo-L-cysteine. O-Acetyl-L-serine + Thiosulfate <=> S-Sulfo-L-cysteine + Acetate (R03132, EC 2.5.1.144). Catalysed by S-sulfo-L-cysteine synthase (O-acetyl-L-serine-dependent): cysM (D0B54_06625).
  (2R)-3-Sulfolactate <=> 3-Sulfopyruvate. (2R)-3-Sulfolactate + NAD+ <=> 3-Sulfopyruvate + NADH + H+ (R07136, EC 1.1.1.37). Catalysed by malate dehydrogenase: D0B54_00410.
